succinate to cytochrome c oxidase via plastocyanin in Schizocladia ischiensis
Subsystem of phaeogem Schizocladia ischiensis, a genome-scale metabolic model of Schizocladia ischiensis. It holds 3 reactions and 15 genes.

- a plastoquinol [cytosol] + 2 an oxidized plastocyanin [cytosol] + 2 H+ [extracellular] -> a plastoquinone [cytosol] + 2 a reduced plastocyanin [cytosol] + 4 H+ [cytosol]. Q-cycle, encoded by S_ischiensis_contig9_20512_1.
- succinate [extracellular] + a plastoquinone [cytosol] -> fumarate [extracellular] + a plastoquinol [cytosol]. RXN1YI0-14, encoded by (S_ischiensis_contig14_3239_1) or (S_ischiensis_contig9_20387_1) or (S_ischiensis_contig7_18152_1) or (S_ischiensis_contig6_16532_1) or (S_ischiensis_contig30_9719_1).
- 4 a reduced plastocyanin [cytosol] + dioxygen [extracellular] + 8 H+ [extracellular] -> 4 H+ [cytosol] + 4 an oxidized plastocyanin [cytosol] + 2 H2O [extracellular]. RXN1YI0-22, encoded by (S_ischiensis_contig122_2808_1) or (S_ischiensis_contig7_18028_1) or (S_ischiensis_contig7_18029_1) or (S_ischiensis_contig122_2807_1) or (S_ischiensis_contig122_2811_1) or (S_ischiensis_contig51_14790_1) or (S_ischiensis_contig122_2823_1) or (S_ischiensis_contig122_2807_1 and S_ischiensis_contig122_2825_1) or (S_ischiensis_contig7_18028_1 and S_ischiensis_contig7_18029_1) or (S_ischiensis_contig122_2807_1 and S_ischiensis_contig122_2808_1 and S_ischiensis_contig122_2825_1) or (S_ischiensis_contig8_19421_1).